C.cajan_40853 targets
Cajanus cajan, PlantRegMap

Method: promoter motif matches that lie in conserved elements or pass the FunTFBS conservation filter

Targets with a functional binding site (FunTFBS) (13):
C.cajan_00458 C.cajan_00908 C.cajan_05099 C.cajan_05444 C.cajan_08697 C.cajan_17690 C.cajan_20813 C.cajan_22106 C.cajan_22364 C.cajan_23677 C.cajan_27571 C.cajan_33801 C.cajan_39395

Targets with a motif in a conserved element (66):
C.cajan_36935, C.cajan_11807, C.cajan_40083, C.cajan_21729, C.cajan_23916, C.cajan_36849, C.cajan_06248, C.cajan_24711, C.cajan_11001, C.cajan_25279, C.cajan_35499, C.cajan_41120, C.cajan_09901, C.cajan_25519, C.cajan_20873, C.cajan_47313, C.cajan_04463, C.cajan_07989, C.cajan_29311, C.cajan_25367, C.cajan_05696, C.cajan_26685, C.cajan_12526, C.cajan_23152, C.cajan_21733,
C.cajan_37708, C.cajan_18671, C.cajan_39940, C.cajan_39263, C.cajan_33337, C.cajan_30657, C.cajan_33730, C.cajan_01529, C.cajan_01512, C.cajan_20127, C.cajan_14864, C.cajan_37790, C.cajan_36122, C.cajan_01509, C.cajan_11603, C.cajan_36931, C.cajan_26921, C.cajan_11800, C.cajan_27451, C.cajan_05815, C.cajan_29115, C.cajan_14107, C.cajan_13728, C.cajan_16917, C.cajan_10967,
C.cajan_36210, C.cajan_05091, C.cajan_38363, C.cajan_01444, C.cajan_03248, C.cajan_07847, C.cajan_08565, C.cajan_14933, C.cajan_04088, C.cajan_38845, C.cajan_17156, C.cajan_14433, C.cajan_36204, C.cajan_12026, C.cajan_43605, C.cajan_29446
